Organism: Phyllostachys edulis
Source: MapMan bin assignment (PLAZA 5.0)

4-epimerase (6):
PH02Gene01799, PH02Gene10116, PH02Gene15714, PH02Gene17009, PH02Gene21433, PH02Gene22002

Salvage (2):
PH02Gene02792, PH02Gene24768

Mutase (16):
PH02Gene25478, PH02Gene22310, PH02Gene24652, PH02Gene09817, PH02Gene46265, PH02Gene00770, PH02Gene48568, PH02Gene43305, PH02Gene39225, PH02Gene16542, PH02Gene39518, PH02Gene49326, PH02Gene00421, PH02Gene22309, PH02Gene10455, PH02Gene16988

MapMan bin: Carbohydrate metabolism > nucleotide sugar biosynthesis > UDP-L-arabinose biosynthesis
Identifier: 3.13.7
Parent bin: Carbohydrate metabolism > nucleotide sugar biosynthesis
Child terms with annotated genes: Carbohydrate metabolism > nucleotide sugar biosynthesis > UDP-L-arabinose biosynthesis > UDP-D-xylose 4-epimerase (6); Carbohydrate metabolism > nucleotide sugar biosynthesis > UDP-L-arabinose biosynthesis > salvage biosynthesis (2); Carbohydrate metabolism > nucleotide sugar biosynthesis > UDP-L-arabinose biosynthesis > UDP-L-arabinose mutase (16)
